One subsystem of Gut microbiome atlas model msp_0915c, a genome-scale metabolic model of unclassified Candidatus Gastranaerophilales (metagenomic species pangenome msp_0915c): 25 reactions.
The model file names no subsystems; reactions are grouped by the subsystem or pathway that their identifiers have in BiGG, VMH, KEGG or MetaCyc, so a group may be only a fragment of its pathway.

1. S-Adenosyl-L-homocysteine hydrolase, EC 3.3.1.1
   Adenosine + Homocysteine → H2O + S-Adenosyl-homocysteine  (cytosol)

2. S-Adenosyl-L-homocysteine homocysteinylribohydrolase, EC 3.2.2.9
   H2O + S-Adenosyl-homocysteine ⇌ Adenine + S-Ribosylhomocysteine  (cytosol)

3. Methylthioadenosine methylthioribohydrolase, EC 3.2.2.16, 3.2.2.9
   H2O + 5-Methylthioadenosine ⇌ Adenine + 5-Methylthio-D-ribose  (cytosol)

4. 5'-Methylthioadenosine:orthophosphate, EC 2.4.2.28
   Phosphate + H+ + 5-Methylthioadenosine ⇌ Adenine + methylthioribose-1-phosphate  (cytosol)

5. 5-Methylthio-5-deoxy-D-ribose-1-phosphate ketol-isomerase, EC 5.3.1.23
   methylthioribose-1-phosphate ⇌ methylthioribulose-1-phosphate  (cytosol)

6. S-Methyl-5-thio-D-ribulose-1-phosphate hydro-lyase, EC 4.2.1.109
   methylthioribulose-1-phosphate → H2O + 2,3-diketo5-methylthio-1-phosphopentane  (cytosol)

7. serine O-acetyltransferase, EC 2.3.1.30
   Acetyl-CoA + L-Serine → CoA + O-Acetyl-L-serine  (cytosol)

8. O3-Acetyl-L-serine acetate-lyase (adding hydrogen sulfide), EC 2.5.1.47, 2.5.1.65, 4.2.99.8
   H2S + O-Acetyl-L-serine → Acetate + H+ + L-Cysteine  (cytosol)

9. L-Cysteine L-homocysteine-lyase (deaminating), EC 4.1.99.1, 4.4.1.1, 4.4.1.8
   H2O + L-Cysteine → NH3 + Pyruvate + H2S  (cytosol)

10. L-Cystine Lysteine-lyase (deaminating), EC 4.4.1.1, 4.4.1.8
   H2O + L-Cystine ⇌ NH3 + Pyruvate + Thiocysteine  (cytosol)

11. 3-sulfolactate bisulfite-lyase, EC 4.4.1.24
   3-Sulfolactate ⇌ Pyruvate + Sulfite  (cytosol)

12. L-Cysteine:oxygen oxidoreductase, EC 1.13.11.20
   O2 + L-Cysteine → H+ + 3-Sulfinoalanine  (cytosol)

13. L-Cysteine:2-oxoglutarate aminotransferase, EC 2.6.1.3, 2.6.1.1
   2-Oxoglutarate + L-Cysteine ⇌ L-Glutamate + Mercaptopyruvate  (cytosol)

14. L-Cysteate:2-oxoglutarate aminotransferase, EC 2.6.1.1
   2-Oxoglutarate + L-Cysteate ⇌ L-Glutamate + 3-Sulfopyruvate  (cytosol)

15. 3-Sulfino-L-alanine:2-oxoglutarate aminotransferase, EC 2.6.1.1
   L-Glutamate + 3-Sulfinopyruvate → 2-Oxoglutarate + 3-Sulfinoalanine  (cytosol)

16. 2-keto-4-methylthiobutyrate transamination, EC 2.6.1.5, 2.6.1.57
   L-Glutamate + 4-methylthio 2-oxobutyrate ⇌ 2-Oxoglutarate + L-Methionine  (cytosol)

17. ATP:L-methione S-adenosyltransferase, EC 2.5.1.6
   H2O + ATP + L-Methionine ⇌ Phosphate + PPi + S-Adenosyl-L-methionine  (cytosol)

18. S-Adenosyl-L-methionine carboxy-lyase, EC 4.1.1.50
   S-Adenosyl-L-methionine + H+ → CO2 + S-Adenosylmethioninamine  (cytosol)

19. S-Adenosylmethioninamine:putrescine 3-aminopropyltransferase, EC 2.5.1.16
   Putrescine + S-Adenosylmethioninamine → H+ + 5-Methylthioadenosine + Spermidine  (cytosol)

20. S-Adenosylmethioninamine:putrescine 3-aminopropyltransferase, EC 2.5.1.16, 2.5.1.22
   Spermidine + S-Adenosylmethioninamine → H+ + 5-Methylthioadenosine + Spermine  (cytosol)

21. 3-Mercaptolactate:NAD+ oxidoreductase, EC 1.1.1.27
   NADH + H+ + Mercaptopyruvate → NAD + 3-Mercaptolactate  (cytosol)

22. L-Serine hydro-lyase (deaminating), EC 4.3.1.17
   L-Serine ⇌ H2O + Dehydroalanine  (cytosol)

23. 5-Methyltetrahydrofolate:L-homocysteine S-methyltransferase, EC 2.1.1.13, 2.1.1.14
   5-Methyltetrahydrofolate + Homocysteine → L-Methionine + Tetrahydrofolate  (cytosol)

24. Acetyl-CoA:L-homoserine O-acetyltransferase, EC 2.3.1.31
   Acetyl-CoA + L-Homoserine → CoA + O-Acetyl-L-homoserine  (cytosol)

25. Succinyl-CoA:L-homoserine O-succinyltransferase, EC 2.3.1.46
   Succinyl-CoA + L-Homoserine → CoA + O-Succinyl-L-homoserine  (cytosol)

Subsystem: Cysteine and methionine metabolism